EMBL GEMs Legionella israelensis Bercovier 4: Inorganic Ion Transport and Metabolism
Organism: Legionella israelensis Bercovier 4
23 reactions and 18 genes.
The model file names no subsystems; reactions are grouped by the subsystem or pathway that their identifiers have in BiGG, VMH, KEGG or MetaCyc, so a group may be only a fragment of its pathway.

1. Calcium / sodium antiporter (1:1) (CAt6pp)
   Calcium [cytosol] + Sodium [periplasm] <-> Sodium [cytosol] + Calcium [periplasm]
   Genes: WP_058501518.1 or WP_058501907.1

2. Cadmium (+2) transport in via permease (no H+) (CD2tpp)
   Cadmium [periplasm] -> Cadmium [cytosol]
   Genes: WP_065236001.1

3. Chloride transport out via proton antiport (2:1) (periplasm) (CLt3_2pp)
   H+ [cytosol] + 2 Chloride [periplasm] -> 2 Chloride [cytosol] + H+ [periplasm]
   Genes: WP_058501456.1

4. Cobalt transport in via permease (no H+) (COBALT2tpp)
   Co2+ [periplasm] -> Co2+ [cytosol]
   Genes: WP_065236001.1

5. Cuprous Oxidase (Cu+1) (CU1Opp), EC 1.16.3
   4 Cu+ + 4 H+ + O2 -> 4 Cu2+ + 2 H2O  (periplasm)
   Genes: WP_058502984.1

6. Copper transport in via permease (no H+) (CU2tpp)
   Cu2+ [periplasm] -> Cu2+ [cytosol]
   Genes: WP_065236001.1

7. Iron (II) transport via ABC system (periplasm) (FE2abcpp)
   ATP [cytosol] + H2O [cytosol] + Fe2+ [periplasm] -> ADP [cytosol] + Fe2+ [cytosol] + H+ [cytosol] + Phosphate [cytosol]
   Genes: WP_058501593.1 or WP_082636523.1

8. Iron (+2) transport in via permease (no H+) (FE2tpp)
   Fe2+ [periplasm] -> Fe2+ [cytosol]
   Genes: WP_065236001.1

9. Ferroxidase (FEROpp), EC 1.16.3.1
   4 Fe2+ + 4 H+ + O2 -> 4 Fe3+ + 2 H2O  (periplasm)
   Genes: WP_058502984.1

10. Magnesium (Mg+2) ABC transporter (ubtake, periplasm) (MG2uabcpp), EC 3.6.3.2
   ATP [cytosol] + H2O [cytosol] + Magnesium [periplasm] -> ADP [cytosol] + H+ [cytosol] + Magnesium [cytosol] + Phosphate [cytosol]
   Genes: WP_058503004.1 or WP_082636454.1

11. Manganese transport in via permease (no H+) (MN2tpp)
   Mn2+ [periplasm] -> Mn2+ [cytosol]
   Genes: WP_065236001.1

12. Sodium proton antiporter (H:NA is 2) (periplasm) (NAt3_2pp)
   Sodium [cytosol] + 2 H+ [periplasm] -> 2 H+ [cytosol] + Sodium [periplasm]
   Genes: WP_058500826.1

13. Sodium transport out via proton antiport (cytoplasm to periplasm) (NAt3pp)
   Sodium [cytosol] + H+ [periplasm] -> H+ [cytosol] + Sodium [periplasm]
   Genes: WP_058501101.1 or WP_058501679.1 or WP_058502902.1

14. Ammonia reversible transport (periplasm) (NH4tpp)
   Ammonium [periplasm] <-> Ammonium [cytosol]
   Genes: none (spontaneous)

15. NO transport (diffusion) (NOtpp)
   Nitric oxide [periplasm] <-> Nitric oxide [cytosol]
   Genes: none (spontaneous)

16. O2 transport via diffusion (periplasm) (O2tpp)
   O2 [periplasm] <-> O2 [cytosol]
   Genes: none (spontaneous)

17. Salmochelin S4 Fe III transport via ABC system periplasm (SALCHS4FEabcpp)
   ATP [cytosol] + H2O [cytosol] + Salmochelin-S4-Fe-III [periplasm] -> ADP [cytosol] + H+ [cytosol] + Phosphate [cytosol] + Salmochelin-S4-Fe-III [cytosol]

18. Salmochelin S4 Fe III reduction Fe III unloading (SALCHS4FER2)
   Reduced FMN + 2 Salmochelin-S4-Fe-III -> 2 Fe2+ + FMN + 2 H+ + 2 Salmochelin-S4  (cytosol)

19. Salmochelin S4 transport secretion periplasm (SALCHS4tex)
   H+ [periplasm] + Salmochelin-S4 [periplasm] -> H+ [cytosol] + Salmochelin-S4 [extracellular space]

20. Sulfate transport in via proton symport (periplasm to cytoplasm) (SO4t2pp)
   H+ [periplasm] + Sulfate [periplasm] -> H+ [cytosol] + Sulfate [cytosol]

21. Zinc transport in via permease (no H+) (ZN2tpp)
   Zinc [periplasm] -> Zinc [cytosol]
   Genes: WP_065236001.1

22. Potassium transport in via proton symport (periplasm) (Kt2pp)
   H+ [periplasm] + Potassium [periplasm] -> H+ [cytosol] + Potassium [cytosol]
   Genes: WP_058502650.1 or (WP_058502649.1 and WP_058502650.1)

23. Potassium transport out via proton antiport (periplasm) (Kt3pp)
   Potassium [cytosol] + H+ [periplasm] -> H+ [cytosol] + Potassium [periplasm]
   Genes: WP_058500877.1 or WP_058501143.1 or WP_058501423.1 or WP_058502902.1